A KEGG organism pathway
Organism: Gossypium arboreum (tree cotton) (Eukaryotes > Plants > Eudicots > Mallow family)
Projected from a reference pathway through KEGG orthologs, so not all of it need apply to this organism.

Reaction sequence 1:
1) D-Glucose 1-phosphate => UDP-glucose. UTP + D-Glucose 1-phosphate <=> Diphosphate + UDP-glucose (R00289, EC 2.7.7.9). Catalysed by UTP---glucose-1-phosphate uridylyltransferase: 108460784.
2) UDP-glucose => UDP-6-sulfoquinovose. UDP-glucose + Sulfite <=> UDP-6-sulfoquinovose + H2O (R05775, EC 3.13.1.1). Catalysed by UDP-sulfoquinovose synthase: 108451604.
3) UDP-6-sulfoquinovose + 1,2-Diacyl-sn-glycerol => Sulfoquinovosyldiacylglycerol. UDP-6-sulfoquinovose + 1,2-Diacyl-sn-glycerol <=> Sulfoquinovosyldiacylglycerol + UDP (R06867). Catalysed by sulfoquinovosyltransferase: 108462790.

Further reactions:
  (2R)-3-Sulfolactate <=> 3-Sulfopyruvate. (2R)-3-Sulfolactate + NAD+ <=> 3-Sulfopyruvate + NADH + H+ (R07136, EC 1.1.1.37). Catalysed by malate dehydrogenase: 108456316, 108476189, 108480091, 108482748; malate dehydrogenase: 108453250, 108453642, 108458189, 108467047, 108469458, 108480222, 108483397.

The pathway described above: Sulfoquinovose metabolism - Gossypium arboreum (tree cotton)
KEGG pathway gab00566

Modules complete in this genome:
  Sulfoquinovosyldiacylglycerol (SQDG) biosynthesis, glucose-1P => SQDG (M01048)
